Organism: Magnolia biondii
Source: MapMan bin assignment (PLAZA 5.0)

Protein kinase (6):
MBI04_g08944_MAGBIO, MBI15_g36011_MAGBIO, MBI15_g47428_MAGBIO, MBI14_g10259_MAGBIO, MBI01_g34164_MAGBIO, MBI13_g21677_MAGBIO

Protein kinase (1):
MBI02_g13018_MAGBIO

Kinase inhibitor (3):
MBI02_g02958_MAGBIO MBI02_g17324_MAGBIO MBI06_g24649_MAGBIO

Signalling protein kinase (6):
MBI05_g10285_MAGBIO, MBI05_g25547_MAGBIO, MBI05_g27046_MAGBIO, MBI08_g10607_MAGBIO, MBI14_g28028_MAGBIO, MBI18_g40935_MAGBIO

MapMan bin: Phytohormone action > brassinosteroid > perception and signal transduction > receptor complex
Identifier: 11.3.2.1
Parent bin: Phytohormone action > brassinosteroid > perception and signal transduction
Child terms with annotated genes: Phytohormone action > brassinosteroid > perception and signal transduction > receptor complex > receptor protein kinase (BRI/BRL) (6); Phytohormone action > brassinosteroid > perception and signal transduction > receptor complex > co-receptor protein kinase (BAK/SERK) (1); Phytohormone action > brassinosteroid > perception and signal transduction > receptor complex > receptor kinase inhibitor (BKI) (3); Phytohormone action > brassinosteroid > perception and signal transduction > receptor complex > signalling protein kinase (BSK) (6)
